Photosynthesis > photorespiration > hydroxypyruvate reductase activities > non-peroxisomal hydroxypyruvate reductase (HPR)
Physcomitrium patens, MapMan bin assignment (PLAZA 5.0)

Identifier: 1.3.6.2
Parent bin: Photosynthesis > photorespiration > hydroxypyruvate reductase activities

Genes assigned to this bin (3):
- LOC112280559 (glyoxylate/hydroxypyruvate reductase A HPR2)
- LOC112290627 (hydroxyphenylpyruvate reductase)
- Pp3s30_940
